Pyruvate fermentation to lactate in Clostridium acetireducens DSM 10703

Class: Fermentation. Proteins placed by automatic annotation (unreviewed entries).

Sub-pathway: (S)-lactate from pyruvate
Step 1 of 1: L-lactate dehydrogenase (EC 1.1.1.27). Genes: ldh_1 (CLOACE_13170, A0A1E8EYK9), ldh_2 (CLOACE_14010, A0A1E8EZ14)
  (S)-lactate + NAD(+) = pyruvate + NADH + H(+) [RHEA:23444]
